A KEGG organism pathway
Organism: Rhinolophus ferrumequinum (greater horseshoe bat) (Eukaryotes > Animals > Mammals > Chiroptera)
Projected from a reference pathway through KEGG orthologs, so not all of it need apply to this organism.

Reaction sequence 1
1. Lactosylceramide => Lc3Cer. UDP-N-acetyl-D-glucosamine + Lactosylceramide <=> UDP + Lc3Cer (R05971, EC 2.4.1.206). Catalysed by beta-1,3-N-acetylglucosaminyltransferase 5: B3GNT5 (117031256).
2. Lc3Cer => Lc4Cer. UDP-D-galactose + Lc3Cer <=> UDP + Lc4Cer (R06006, EC 2.4.1.86). Catalysed by beta-1,3-galactosyltransferase 5: B3GALT5 (117036620); beta-1,3-galactosyltransferase 1: B3GALT1 (117026317); beta-1,3-galactosyltransferase 2: B3GALT2 (117018549).

Further reactions
* Lc3Cer => Paragloboside. UDP-D-galactose + Lc3Cer <=> UDP + Paragloboside (R05977, EC 2.4.1.275, 2.4.1.-). Catalysed by beta-1,4-galactosyltransferase 1: B4GALT1 (117032000); beta-1,4-galactosyltransferase 2: B4GALT2 (117027748); beta-1,4-galactosyltransferase 3: B4GALT3 (117014404); beta-1,4-galactosyltransferase 4: B4GALT4 (117012959).
* Lc4Cer => 3'-isoLM1. CMP-N-acetylneuraminate + Lc4Cer <=> CMP + 3'-isoLM1 (R06153, EC 2.4.3.6). Catalysed by N-acetyllactosaminide alpha-2,3-sialyltransferase (sialyltransferase 6): ST3GAL3 (117026678); beta-galactoside alpha-2,3-sialyltransferase (sialyltransferase 4C): ST3GAL4 (117017487).
* Lc4Cer => IV2Fuc-Lc4Cer. GDP-L-fucose + Lc4Cer <=> GDP + IV2Fuc-Lc4Cer (R06156, EC 2.4.1.69). Catalysed by galactoside 2-L-fucosyltransferase 1/2: FUT1 (117034335), FUT2 (117035221).
* IV2Fuc-Lc4Cer => Type IA glycolipid. UDP-N-acetyl-D-galactosamine + IV2Fuc-Lc4Cer <=> UDP + Type IA glycolipid (R06167, EC 2.4.1.40). Catalysed by histo-blood group ABO system transferase: ABO (117031856).
* IV2Fuc-Lc4Cer => Type IB glycolipid. UDP-D-galactose + IV2Fuc-Lc4Cer <=> UDP + Type IB glycolipid (R06168, EC 2.4.1.37). Catalysed by histo-blood group ABO system transferase: ABO.
* Lc4Cer => (Gal)3 (Glc)1 (GlcNAc)1 (Cer)1. UDP-D-galactose + Lc4Cer <=> UDP + G00038 (R06169, EC 2.4.1.87). Catalysed by N-acetyllactosaminide 3-alpha-galactosyltransferase: 117020071, GGTA1 (117032059).
* (Gal)3 (Glc)1 (GlcNAc)1 (Cer)1 => Type IB glycolipid. GDP-L-fucose + G00038 <=> GDP + Type IB glycolipid (R06170, EC 2.4.1.69). Catalysed by galactoside 2-L-fucosyltransferase 1/2: FUT1, FUT2.
* Paragloboside => nLc5Cer. UDP-N-acetyl-D-glucosamine + Paragloboside <=> UDP + nLc5Cer (R05975, EC 2.4.1.149). Catalysed by N-acetyllactosaminide beta-1,3-N-acetylglucosaminyltransferase: B3GNT2 (117033196); beta-1,3-N-acetylglucosaminyltransferase 3: B3GNT3 (117038056); beta-1,3-N-acetylglucosaminyltransferase 4: B3GNT4 (117017690).
* nLc5Cer => nLc6Cer. UDP-D-galactose + nLc5Cer <=> UDP + nLc6Cer (R06033, EC 2.4.1.-). Catalysed by beta-1,4-galactosyltransferase 1: B4GALT1; beta-1,4-galactosyltransferase 3: B4GALT3; beta-1,4-galactosyltransferase 4: B4GALT4.
* nLc6Cer => nLc7Cer. UDP-N-acetyl-D-glucosamine + nLc6Cer <=> UDP + nLc7Cer (R05974, EC 2.4.1.149). Catalysed by N-acetyllactosaminide beta-1,3-N-acetylglucosaminyltransferase: B3GNT2; beta-1,3-N-acetylglucosaminyltransferase 3: B3GNT3.
* nLc6Cer => VI2Fuc-nLc6. GDP-L-fucose + nLc6Cer <=> GDP + VI2Fuc-nLc6 (R06035, EC 2.4.1.69). Catalysed by galactoside 2-L-fucosyltransferase 1/2: FUT1, FUT2.
* VI2Fuc-nLc6 => (Gal)3 (Glc)1 (GlcNAc)2 (LFuc)2 (Cer)1. GDP-L-fucose + VI2Fuc-nLc6 <=> GDP + G00081 (R06076, EC 2.4.1.152). Catalysed by 4-galactosyl-N-acetylglucosaminide 3-alpha-L-fucosyltransferase: FUT9 (117020375); galactoside alpha-1,3-fucosyltransferase 4: FUT4 (117031269).
* (Gal)3 (Glc)1 (GlcNAc)2 (LFuc)2 (Cer)1 => Trifucosyl Lewis y. GDP-L-fucose + G00081 <=> GDP + Trifucosyl Lewis y (R06227, EC 2.4.1.152, 2.4.1.-). Catalysed by 4-galactosyl-N-acetylglucosaminide 3-alpha-L-fucosyltransferase: FUT9; galactoside alpha-1,3-fucosyltransferase 4: FUT4.
* VI2Fuc-nLc6 => (Gal)4 (Glc)1 (GlcNAc)2 (LFuc)1 (Cer)1. UDP-D-galactose + VI2Fuc-nLc6 <=> UDP + G00083 (R06190, EC 2.4.1.37). Catalysed by histo-blood group ABO system transferase: ABO.
* VI2Fuc-nLc6 => (Gal)3 (GalNAc)1 (Glc)1 (GlcNAc)2 (LFuc)1 (Cer)1. UDP-N-acetyl-D-galactosamine + VI2Fuc-nLc6 <=> UDP + G00072 (R06193, EC 2.4.1.40). Catalysed by histo-blood group ABO system transferase: ABO.
* nLc6Cer => VI3NeuAc-nLc6Cer. CMP-N-acetylneuraminate + nLc6Cer <=> CMP + VI3NeuAc-nLc6Cer (R06037, EC 2.4.3.6). Catalysed by N-acetyllactosaminide alpha-2,3-sialyltransferase (sialyltransferase 10): ST3GAL6 (117012557).
* nLc6Cer => V3Fuc-nLc6Cer. GDP-L-fucose + nLc6Cer <=> GDP + V3Fuc-nLc6Cer (R06038, EC 2.4.1.152, 2.4.1.-). Catalysed by 4-galactosyl-N-acetylglucosaminide 3-alpha-L-fucosyltransferase: FUT9; galactoside alpha-1,3-fucosyltransferase 4: FUT4.
* V3Fuc-nLc6Cer => V3Fuc,III3Fuc-nLc6Cer. GDP-L-fucose + V3Fuc-nLc6Cer <=> GDP + V3Fuc,III3Fuc-nLc6Cer (R06221, EC 2.4.1.152, 2.4.1.-). Catalysed by 4-galactosyl-N-acetylglucosaminide 3-alpha-L-fucosyltransferase: FUT9; galactoside alpha-1,3-fucosyltransferase 4: FUT4.
* nLc6Cer => (Gal)3 (Glc)1 (GlcNAc)3 (Cer)1. UDP-N-acetyl-D-glucosamine + nLc6Cer <=> UDP + G00077 (R06189, EC 2.4.1.150). Catalysed by N-acetyllactosaminide beta-1,6-N-acetylglucosaminyltransferase: GCNT2 (117026868).
* nLc6Cer => III3Fuc-nLc6Cer. GDP-L-fucose + nLc6Cer <=> GDP + III3Fuc-nLc6Cer (R06230, EC 2.4.1.152, 2.4.1.-). Catalysed by 4-galactosyl-N-acetylglucosaminide 3-alpha-L-fucosyltransferase: FUT9; galactoside alpha-1,3-fucosyltransferase 4: FUT4.
* Paragloboside => IV3Gala-nLc4-Cer. UDP-D-galactose + Paragloboside <=> UDP + IV3Gala-nLc4-Cer (R05978, EC 2.4.1.87). Catalysed by N-acetyllactosaminide 3-alpha-galactosyltransferase: 117020071, GGTA1.
* IV3Gala-nLc4-Cer => Type II B antigen. GDP-L-fucose + IV3Gala-nLc4-Cer <=> GDP + Type II B antigen (R06027, EC 2.4.1.-). Catalysed by galactoside 2-L-fucosyltransferase 1/2: FUT1, FUT2.
* Paragloboside => IV2Fuc-nLc4Cer. GDP-L-fucose + Paragloboside <=> GDP + IV2Fuc-nLc4Cer (R06024, EC 2.4.1.69). Catalysed by galactoside 2-L-fucosyltransferase 1/2: FUT1, FUT2.
* IV2Fuc-nLc4Cer => Type II B antigen. UDP-D-galactose + IV2Fuc-nLc4Cer <=> UDP + Type II B antigen (R06029, EC 2.4.1.37). Catalysed by histo-blood group ABO system transferase: ABO.
* IV2Fuc-nLc4Cer => III3,IV2Fuc-nLc4Cer. GDP-L-fucose + IV2Fuc-nLc4Cer <=> GDP + III3,IV2Fuc-nLc4Cer (R06095, EC 2.4.1.152, 2.4.1.-). Catalysed by 4-galactosyl-N-acetylglucosaminide 3-alpha-L-fucosyltransferase: FUT9; galactoside alpha-1,3-fucosyltransferase 4: FUT4.
* IV2Fuc-nLc4Cer => Type II A antigen. UDP-N-acetyl-D-galactosamine + IV2Fuc-nLc4Cer <=> UDP + Type II A antigen (R06187, EC 2.4.1.40). Catalysed by histo-blood group ABO system transferase: ABO.
* Paragloboside => III3Fuc-nLc4Cer. GDP-L-fucose + Paragloboside <=> GDP + III3Fuc-nLc4Cer (R06025, EC 2.4.1.152, 2.4.1.-). Catalysed by 4-galactosyl-N-acetylglucosaminide 3-alpha-L-fucosyltransferase: FUT9; galactoside alpha-1,3-fucosyltransferase 4: FUT4.
* Paragloboside => Sialyl-3-paragloboside. CMP-N-acetylneuraminate + Paragloboside <=> CMP + Sialyl-3-paragloboside (R06026, EC 2.4.3.6). Catalysed by N-acetyllactosaminide alpha-2,3-sialyltransferase (sialyltransferase 10): ST3GAL6.
* Sialyl-3-paragloboside => 3',8'-LD1. CMP-N-acetylneuraminate + Sialyl-3-paragloboside <=> CMP + 3',8'-LD1 (R06032, EC 2.4.3.8). Catalysed by alpha-N-acetylneuraminate alpha-2,8-sialyltransferase (sialyltransferase 8A): ST8SIA1 (117028889).
* Sialyl-3-paragloboside => IV3NeuAc,III3Fuc-nLc4Cer. GDP-L-fucose + Sialyl-3-paragloboside <=> GDP + IV3NeuAc,III3Fuc-nLc4Cer (R06075, EC 2.4.1.-). Catalysed by galactoside alpha-1,3-fucosyltransferase 4: FUT4; galactoside alpha-1,3-fucosyltransferase 7: FUT7 (117032379).
* Sialyl-3-paragloboside => IV4GalNAcb-SPG ganglioside. Sialyl-3-paragloboside + UDP-N-acetyl-D-galactosamine <=> IV4GalNAcb-SPG ganglioside + UDP (R13169, EC 2.4.1.165). Catalysed by beta-1,4-N-acetylgalactosaminyltransferase 2: B4GALNT2 (117012636).
* Paragloboside => IV4Gala-nLc4-Cer. UDP-D-galactose + Paragloboside <=> UDP + IV4Gala-nLc4-Cer (R11375, EC 2.4.1.228). Catalysed by lactosylceramide 4-alpha-galactosyltransferase: A4GALT (117029224).
* Paragloboside => PX2. UDP-N-acetyl-D-galactosamine + Paragloboside <=> UDP + PX2 (R11378, EC 2.4.1.79). Catalysed by galactosylgalactosylglucosylceramide beta-D-acetylgalactosaminyltransferase: B3GALNT1 (117031627).
* Gal-TypeIIA glycolipid => Type IIIH glycolipid. GDP-L-fucose + Gal-TypeIIA glycolipid <=> GDP + Type IIIH glycolipid (R06031, EC 2.4.1.69). Catalysed by galactoside 2-L-fucosyltransferase 1/2: FUT1, FUT2.
* Type IIIH glycolipid => Type IIIA glycolipid. UDP-N-acetyl-D-galactosamine + Type IIIH glycolipid <=> UDP + Type IIIA glycolipid (R06197, EC 2.4.1.40). Catalysed by histo-blood group ABO system transferase: ABO.
* nLc8Cer => (Gal)4 (Glc)1 (GlcNAc)3 (LFuc)1 (Cer)1. GDP-L-fucose + nLc8Cer <=> GDP + G00084 (R06039, EC 2.4.1.152, 2.4.1.-). Catalysed by 4-galactosyl-N-acetylglucosaminide 3-alpha-L-fucosyltransferase: FUT9; galactoside alpha-1,3-fucosyltransferase 4: FUT4.
* (Gal)4 (Glc)1 (GlcNAc)3 (LFuc)1 (Cer)1 => (Gal)4 (Glc)1 (GlcNAc)3 (LFuc)2 (Cer)1. GDP-L-fucose + G00084 <=> GDP + G00085 (R06222, EC 2.4.1.152, 2.4.1.-). Catalysed by 4-galactosyl-N-acetylglucosaminide 3-alpha-L-fucosyltransferase: FUT9; galactoside alpha-1,3-fucosyltransferase 4: FUT4.
* (Gal)4 (Glc)1 (GlcNAc)3 (LFuc)2 (Cer)1 => (Gal)4 (Glc)1 (GlcNAc)3 (LFuc)3 (Cer)1. GDP-L-fucose + G00085 <=> GDP + G00086 (R06224, EC 2.4.1.152, 2.4.1.-). Catalysed by 4-galactosyl-N-acetylglucosaminide 3-alpha-L-fucosyltransferase: FUT9; galactoside alpha-1,3-fucosyltransferase 4: FUT4.
* (Gal)4 (GalNAc)1 (Glc)1 (GlcNAc)2 (LFuc)1 (Cer)1 => (Gal)4 (GalNAc)1 (Glc)1 (GlcNAc)2 (LFuc)2 (Cer)1. GDP-L-fucose + G00073 <=> GDP + G00074 (R06041, EC 2.4.1.69). Catalysed by galactoside 2-L-fucosyltransferase 1/2: FUT1, FUT2.
* (Gal)4 (GalNAc)1 (Glc)1 (GlcNAc)2 (LFuc)2 (Cer)1 => Type IIIAb. UDP-N-acetyl-D-galactosamine + G00074 <=> UDP + Type IIIAb (R06191, EC 2.4.1.40). Catalysed by histo-blood group ABO system transferase: ABO.
* GDP-L-fucose + iso-nLc8Cer <=> GDP + Monofucosyllactoisooctaosylceramide (R06085, EC 2.4.1.69). Catalysed by galactoside 2-L-fucosyltransferase 1/2: FUT1, FUT2.
* GDP-L-fucose + Monofucosyllactoisooctaosylceramide <=> GDP + G00079 (R06086, EC 2.4.1.69). Catalysed by galactoside 2-L-fucosyltransferase 1/2: FUT1, FUT2.
* GDP-L-fucose + iso-nLc8Cer <=> GDP + Monofucosyllactoisooctaosylceramide (R06089, EC 2.4.1.69). Catalysed by galactoside 2-L-fucosyltransferase 1/2: FUT1, FUT2.
* GDP-L-fucose + Monofucosyllactoisooctaosylceramide <=> GDP + G00079 (R06090, EC 2.4.1.69). Catalysed by galactoside 2-L-fucosyltransferase 1/2: FUT1, FUT2.

This pathway is Glycosphingolipid biosynthesis - lacto and neolacto series - Rhinolophus ferrumequinum (greater horseshoe bat).
KEGG pathway rfq00601
Class: Metabolism > Glycan biosynthesis and metabolism

Modules complete in this genome
* Glycosphingolipid biosynthesis, lacto-series, LacCer => Lc4Cer (M00070)
* Glycosphingolipid biosynthesis, neolacto-series, LacCer => nLc4Cer (M00071)
